Exchange and demand reactions in Pseudoalteromonas denitrificans DSM 6059
Subsystem of EMBL GEMs Pseudoalteromonas denitrificans DSM 6059, a genome-scale metabolic model of Pseudoalteromonas denitrificans DSM 6059. It holds 214 reactions.

Boundary reactions, extracellular space, both ways: D-Glucose; H2O; 2',3'-Cyclic AMP; 2',3'-Cyclic CMP; 2',3'-Cyclic GMP; 2',3'-Cyclic UMP; H+; Bicarbonate; 2-Phosphoglycolate; L-Leucine; 3'-AMP; 3'-cmp; 3'-GMP; 3-Methylbutanoic acid; 3-Oxoadipate; L-alanine-D-glutamate-meso-2,6-diaminoheptanedioate; 3'-UMP; 4-Hydroxybenzaldehyde; 4-Hydroxyphenylacetaldehyde; L-Alanine; Chloride; L-alanine-D-glutamate-meso-2,6-diaminoheptanedioate-D-alanine; 5-Methylthio-D-ribose; Dextrin; L-Arabinose; 4-Aminobutanoate; Acetaldehyde; N-Acetyl-D-galactosamine 1-phosphate; N-Acetyl-D-glucosamine 1-phosphate; Acetate; Choline; Phosphate; O-Acetyl-L-serine; Adenosine; Inosine; Ammonium; Adenine; Agmatine; L-Malate; D-Alanyl-D-alanine; L-Asparagine; L-Cysteine; D-Alanine; L-Glutamine; Glycine; L-Serine; L-Threonine; L-Arginine; AMP; Maltose; Maltotriose; N-Acetyl-D-glucosamine(anhydrous)N-Acetylmuramic acid; D Arabinose; Fe3+; L-Lysine; Ornithine; L-Aspartate; Arsenite; Arsenate; Potassium; L-Proline; Methanol; Butyrate (n-C4:0); Benzaldehyde; Benzoate; Calcium; Catechol; N,N'-diacetylchitobiose; Citrate; Magnesium; Mn2+; Co2+; Zinc; Succinate; Formate; Cold adapted KDO(2)-lipid (A); Oxalate; CMP; CO2; Cu2+; O2; D-Cysteine; L-Glutamate; Cytidine; Deoxyadenosine; Deoxyinosine; DAMP; Decanoate (n-C10:0); DCMP; Deoxycytidine; DGMP; Deoxyguanosine; Dihydroxyacetone; DIMP; D-Lactate; Dimethyl sulfide; Dimethyl sulfoxide; D-Serine; DTMP; DUMP; Deoxyuridine; Ethanol; H2; Formaldehyde; Fe2+; Enterochelin; Fe-enterobactin; Folate; D-Fructose; Fumarate; D-Glucose 1-phosphate; Sn-Glycero-3-phosphocholine; Sn-Glycero-3-phosphoethanolamine; Glycerophosphoglycerol; Sn-Glycero-3-phospho-1-inositol; Glycerophosphoserine; Alpha-D-Galactose 1-phosphate; D-Galactose; Galactitol; Reduced glutathione; D-Gluconate; D-Glucuronate 1-phosphate; D-Glucuronate; Glycerol 3-phosphate; Glycine betaine; Glycerol 2-phosphate; Glycolate; Glycerol; 4-Amino-4-deoxy-L-arabinose modified core oligosaccharide lipid A (G. metallireducens, variant 1); GMP; Guanosine; Oxidized glutathione; Hydrogen peroxide; Guanine; Hydrogen sulfide; L-Histidine; L-Homoserine; 4-Hydroxyphenylacetate; Hypoxanthine; Hexanoate (n-C6:0); Taurine; Isobutyrate; L-Isoleucine; IMP; Indole; Myo-Inositol; KDO(2)-lipid IV(A); Lactose; L-alanine-D-glutamate; L-alanine-L-glutamate.
Boundary reactions, extracellular space, both ways: KDO(2)-lipid (A); L-Lactate; D-Mannose; Melibiose; Molybdate; Undecaprenyl diphosphate; Nitrous oxide; Nicotinate; NMN; Nitrite; UMP; N Ribosylnicotinamide C11H15N2O5; Nitrate; Nitric oxide; Uridine; Undecaprenyl diphosphate galactose-rhamnose-mannose-abequose-acetyl; Octanoate (n-C8:0); Phenylacetaldehyde; Propionate (n-C3:0); L-Prolinylglycine; Putrescine; Pullulan (n=1200 repeat units, alpha-1,4 and alph-1,6 bounds); Pyruvate; Quinate; UDPglucose; Sulfate; L-Tyrosine; L-Valine; Spermidine; UDPgalactose; Urea; Salmochelin-S2-Fe-III; Salmochelin-S4-Fe-III; Salmochelin-SX; Shikimate; Sulfite; Sulfur; Sucrose; D-tartrate; Tetrathionate; Thymidine; Trimethylamine; Trimethylamine N-oxide; Toluene; Trehalose; Thiosulfate; Tyramine; UDP-N-acetyl-D-glucosamine; Undecaprenyl phosphate; UDP-N-acetyl-D-galactosamine; UDP-D-glucuronate; Xanthine; Xanthosine 5'-phosphate; Xanthosine; D-Xylose.
Boundary reactions, cytosol, leaves the system: 2-Octaprenyl-6-hydroxyphenol; P-Cresol; 4-Hydroxy-benzyl alcohol; 5'-deoxyribose; Bis-molybdopterin guanine dinucleotide; Heme O; 4-hydroxy-5-methyl-3(2H)-furanone; Lipoate (protein bound); Siroheme.